IMP biosynthesis via de novo pathway in Kribbella italica

Class: Purine metabolism. Proteins placed by automatic annotation (unreviewed entries).

Sub-pathway: IMP from 5-formamido-1-(5-phospho-D-ribosyl)imidazole-4-carboxamide
Step 1 of 1: IMP cyclohydrolase (EC 3.5.4.10); phosphoribosylaminoimidazolecarboxamide formyltransferase (EC 2.1.2.3). Genes: purH (HDA39_007496, A0A7W9JFC3)
  IMP + H2O = 5-formamido-1-(5-phospho-D-ribosyl)imidazole-4-carboxamide [RHEA:18445]
  (6R)-10-formyltetrahydrofolate + 5-amino-1-(5-phospho-beta-D-ribosyl)imidazole-4-carboxamide = 5-formamido-1-(5-phospho-D-ribosyl)imidazole-4-carboxamide + (6S)-5,6,7,8-tetrahydrofolate [RHEA:22192]

Sub-pathway: N(1)-(5-phospho-D-ribosyl)glycinamide from 5-phospho-alpha-D-ribose 1-diphosphate
Step 1 of 2: amidophosphoribosyltransferase (EC 2.4.2.14). Genes: purF (HDA39_006689, A0A7W9MY13)
  5-phospho-beta-D-ribosylamine + L-glutamate + diphosphate = 5-phospho-alpha-D-ribose 1-diphosphate + L-glutamine + H2O [RHEA:14905]
Step 2 of 2: phosphoribosylamine--glycine ligase (EC 6.3.4.13). Genes: purD (HDA39_005525, A0A7W9JAV6)
  5-phospho-beta-D-ribosylamine + glycine + ATP = N(1)-(5-phospho-beta-D-ribosyl)glycinamide + ADP + phosphate + H(+) [RHEA:17453]

Sub-pathway: N(2)-formyl-N(1)-(5-phospho-D-ribosyl)glycinamide from N(1)-(5-phospho-D-ribosyl)glycinamide (10-formyl THF route)
Step 1 of 1: phosphoribosylglycinamide formyltransferase 1 (EC 2.1.2.2). Genes: purN (HDA39_007495, A0A7W9JEM5)
  N(1)-(5-phospho-beta-D-ribosyl)glycinamide + (6R)-10-formyltetrahydrofolate = N(2)-formyl-N(1)-(5-phospho-beta-D-ribosyl)glycinamide + (6S)-5,6,7,8-tetrahydrofolate + H(+) [RHEA:15053]

Sub-pathway: 5-amino-1-(5-phospho-D-ribosyl)imidazole from N(2)-formyl-N(1)-(5-phospho-D-ribosyl)glycinamide
Step 1 of 2: phosphoribosylformylglycinamidine synthase (EC 6.3.5.3). Genes: purS (HDA39_005508, A0A7W9JAU7), purL (HDA39_005505, A0A7W9MW97)
  N(2)-formyl-N(1)-(5-phospho-beta-D-ribosyl)glycinamide + L-glutamine + ATP + H2O = 2-formamido-N(1)-(5-O-phospho-beta-D-ribosyl)acetamidine + L-glutamate + ADP + phosphate + H(+) [RHEA:17129]
Step 1 of 2: phosphoribosylformylglycinamidine synthase (EC 6.3.5.3); glutaminase (EC 3.5.1.2). Genes: purQ (HDA39_005507, A0A7W9MX67)
  N(2)-formyl-N(1)-(5-phospho-beta-D-ribosyl)glycinamide + L-glutamine + ATP + H2O = 2-formamido-N(1)-(5-O-phospho-beta-D-ribosyl)acetamidine + L-glutamate + ADP + phosphate + H(+) [RHEA:17129]
  L-glutamine + H2O = L-glutamate + NH4(+) [RHEA:15889]
Step 2 of 2: phosphoribosylformylglycinamidine cyclo-ligase (EC 6.3.3.1). Genes: purM (HDA39_006690, A0A7W9MXB7)
  2-formamido-N(1)-(5-O-phospho-beta-D-ribosyl)acetamidine + ATP = 5-amino-1-(5-phospho-beta-D-ribosyl)imidazole + ADP + phosphate + H(+) [RHEA:23032]

Sub-pathway: 5-amino-1-(5-phospho-D-ribosyl)imidazole-4-carboxylate from 5-amino-1-(5-phospho-D-ribosyl)imidazole (N5-CAIR route)
Step 1 of 2: 5-(carboxyamino)imidazole ribonucleotide synthase (EC 6.3.4.18). Genes: purK (HDA39_007734, A0A7W9JFS3)
  5-amino-1-(5-phospho-beta-D-ribosyl)imidazole + hydrogencarbonate + ATP = 5-carboxyamino-1-(5-phospho-D-ribosyl)imidazole + ADP + phosphate + 2 H(+) [RHEA:19317]
Step 2 of 2: 5-(carboxyamino)imidazole ribonucleotide mutase (EC 5.4.99.18). Genes: purE (HDA39_007735, A0A7W9JF65)
  5-carboxyamino-1-(5-phospho-D-ribosyl)imidazole + H(+) = 5-amino-1-(5-phospho-D-ribosyl)imidazole-4-carboxylate [RHEA:13193]

Sub-pathway: 5-amino-1-(5-phospho-D-ribosyl)imidazole-4-carboxamide from 5-amino-1-(5-phospho-D-ribosyl)imidazole-4-carboxylate
Step 1 of 2: phosphoribosylaminoimidazolesuccinocarboxamide synthase (EC 6.3.2.6). Genes: purC (HDA39_005515, A0A7W9JAU6)
  5-amino-1-(5-phospho-D-ribosyl)imidazole-4-carboxylate + L-aspartate + ATP = (2S)-2-[5-amino-1-(5-phospho-beta-D-ribosyl)imidazole-4-carboxamido]succinate + ADP + phosphate + 2 H(+) [RHEA:22628]
Step 2 of 2: adenylosuccinate lyase (EC 4.3.2.2). Genes: HDA39_005523 (A0A7W9JAV7)
  (2S)-2-[5-amino-1-(5-phospho-beta-D-ribosyl)imidazole-4-carboxamido]succinate = 5-amino-1-(5-phospho-beta-D-ribosyl)imidazole-4-carboxamide + fumarate [RHEA:23920]
  N(6)-(1,2-dicarboxyethyl)-AMP = fumarate + AMP [RHEA:16853]
